Pathway: Lipoic acid metabolism - Breoghania sp. L-A4
KEGG pathway brn00785
Organism: Breoghania sp. L-A4 (Prokaryotes > Bacteria > Alphaproteobacteria > Breoghania)
Derived from the reference map by orthology, which does not show that the pathway is active here.
Class: Metabolism > Metabolism of cofactors and vitamins

## Pyruvate oxidation, pyruvate => acetyl-CoA (module M00307, complete in this genome)
1) Pyruvate + Thiamin diphosphate => 2-(alpha-Hydroxyethyl)thiamine diphosphate. Pyruvate + Thiamin diphosphate <=> 2-(alpha-Hydroxyethyl)thiamine diphosphate + CO2 (R00014, EC 1.2.4.1). Catalysed by pyruvate dehydrogenase E1 component subunit alpha: pdhA (D1F64_11040); pyruvate dehydrogenase E1 component subunit beta: D1F64_11045.
2) 2-(alpha-Hydroxyethyl)thiamine diphosphate + Enzyme N6-(lipoyl)lysine <=> [Dihydrolipoyllysine-residue acetyltransferase] S-acetyldihydrolipoyllysine + Thiamin diphosphate (R03270, EC 1.2.4.1). Catalysed by pyruvate dehydrogenase E1 component subunit alpha: pdhA; pyruvate dehydrogenase E1 component subunit beta: D1F64_11045.
3) [Dihydrolipoyllysine-residue acetyltransferase] S-acetyldihydrolipoyllysine => Acetyl-CoA + Enzyme N6-(dihydrolipoyl)lysine. Acetyl-CoA + Enzyme N6-(dihydrolipoyl)lysine <=> CoA + [Dihydrolipoyllysine-residue acetyltransferase] S-acetyldihydrolipoyllysine (R02569, EC 2.3.1.12). Catalysed by pyruvate dehydrogenase E2 component (dihydrolipoyllysine-residue acetyltransferase): D1F64_10205, D1F64_11050.
- Alternative to steps 1-3: Pyruvate => Acetyl-CoA. Pyruvate + CoA + NAD+ <=> Acetyl-CoA + CO2 + NADH + H+ (R00209, EC 1.2.1.104). Catalysed by pyruvate dehydrogenase E1 component subunit alpha: pdhA; pyruvate dehydrogenase E1 component subunit beta: D1F64_11045; dihydrolipoyl dehydrogenase: D1F64_01900; pyruvate dehydrogenase E2 component (dihydrolipoyllysine-residue acetyltransferase): D1F64_10205, D1F64_11050.
4) Enzyme N6-(dihydrolipoyl)lysine <=> Enzyme N6-(lipoyl)lysine. Enzyme N6-(dihydrolipoyl)lysine + NAD+ <=> Enzyme N6-(lipoyl)lysine + NADH + H+ (R07618, EC 1.8.1.4). Catalysed by dihydrolipoyl dehydrogenase: D1F64_01900.

## Lipoic acid biosynthesis, plants and bacteria, octanoyl-ACP => dihydrolipoyl-E2/H (module M00881, complete in this genome)
1) Octanoyl-[acp] => [Lipoyl-carrier protein E2]-N6-octanoyl-L-lysine. Octanoyl-[acp] + Lipoyl-carrier protein E2 <=> [Lipoyl-carrier protein E2]-N6-octanoyl-L-lysine + Acyl-carrier protein (R12427, EC 2.3.1.181). Catalysed by lipoyl(octanoyl) transferase: lipB (D1F64_13310).
2) [Lipoyl-carrier protein E2]-N6-octanoyl-L-lysine => Enzyme N6-(dihydrolipoyl)lysine. [Lipoyl-carrier protein E2]-N6-octanoyl-L-lysine + [Fe-S] cluster scaffold protein carrying a [4Fe-4S]2+ cluster + 2 S-Adenosyl-L-methionine + 2 Reduced [2Fe-2S] ferredoxin + 8 H+ <=> Enzyme N6-(dihydrolipoyl)lysine + [Fe-S] cluster scaffold protein + 2 Hydrogen sulfide + 4 Fe2+ + 2 L-Methionine + 2 5'-Deoxyadenosine + 2 Oxidized [2Fe-2S] ferredoxin (R12423, EC 2.8.1.8). Catalysed by lipoyl synthase: lipA (D1F64_11070).
3) From the substrate of step 1: Octanoyl-[acp] => [Glycine cleavage system H]-N6-octanoyl-L-lysine. Octanoyl-[acp] + Glycine cleavage system H <=> [Glycine cleavage system H]-N6-octanoyl-L-lysine + Acyl-carrier protein (R12428, EC 2.3.1.181). Catalysed by lipoyl(octanoyl) transferase: lipB.
4) [Glycine cleavage system H]-N6-octanoyl-L-lysine => Dihydrolipoylprotein. [Glycine cleavage system H]-N6-octanoyl-L-lysine + [Fe-S] cluster scaffold protein carrying a [4Fe-4S]2+ cluster + 2 S-Adenosyl-L-methionine + 2 Reduced [2Fe-2S] ferredoxin + 8 H+ <=> Dihydrolipoylprotein + [Fe-S] cluster scaffold protein + 2 Hydrogen sulfide + 4 Fe2+ + 2 L-Methionine + 2 5'-Deoxyadenosine + 2 Oxidized [2Fe-2S] ferredoxin (R12424, EC 2.8.1.8). Catalysed by lipoyl synthase: lipA.

## Glycine cleavage system (module M00621, partly present)
1) Glycine + Lipoylprotein <=> [Protein]-S8-aminomethyldihydrolipoyllysine + CO2 (R03425, EC 1.4.4.2). Catalysed by glycine cleavage system P protein (glycine dehydrogenase) subunit 1: D1F64_04880; glycine cleavage system P protein (glycine dehydrogenase) subunit 2: D1F64_04885.
2) [Protein]-S8-aminomethyldihydrolipoyllysine + Tetrahydrofolate <=> Dihydrolipoylprotein + 5,10-Methylenetetrahydrofolate + Ammonia. Reaction R04125. No gene is listed for this step.
3) Dihydrolipoylprotein <=> Lipoylprotein. Dihydrolipoylprotein + NAD+ <=> Lipoylprotein + NADH + H+ (R03815, EC 1.8.1.4). Catalysed by dihydrolipoyl dehydrogenase: D1F64_01900.
4) From the substrate of step 2: Glycine + Tetrahydrofolate => Ammonia + 5,10-Methylenetetrahydrofolate. Glycine + Tetrahydrofolate + NAD+ <=> 5,10-Methylenetetrahydrofolate + Ammonia + CO2 + NADH + H+ (R01221, EC 1.4.1.27). Catalysed by glycine cleavage system P protein (glycine dehydrogenase) subunit 1: D1F64_04880; glycine cleavage system P protein (glycine dehydrogenase) subunit 2: D1F64_04885; dihydrolipoyl dehydrogenase: D1F64_01900; glycine cleavage system H protein: gcvH (D1F64_04875).

## Further reactions
- 2-Oxoglutarate + Thiamin diphosphate => 3-Carboxy-1-hydroxypropyl-ThPP. 2-Oxoglutarate + Thiamin diphosphate <=> 3-Carboxy-1-hydroxypropyl-ThPP + CO2 (R00621, EC 1.2.4.2). Catalysed by 2-oxoglutarate dehydrogenase E1 component: D1F64_01885.
- 3-Carboxy-1-hydroxypropyl-ThPP + Enzyme N6-(lipoyl)lysine <=> [Dihydrolipoyllysine-residue succinyltransferase] S-succinyldihydrolipoyllysine + Thiamin diphosphate (R03316, EC 1.2.4.2). Catalysed by 2-oxoglutarate dehydrogenase E1 component: D1F64_01885.
- Links Thiamin diphosphate + 3-Methyl-2-oxobutanoic acid and 2-Methyl-1-hydroxypropyl-ThPP. 3-Methyl-2-oxobutanoic acid + Thiamin diphosphate <=> 2-Methyl-1-hydroxypropyl-ThPP + CO2 (R07599, EC 1.2.4.4). Catalysed by 2-oxoisovalerate dehydrogenase E1 component: pdhA (D1F64_18965).
- Links 2-Methyl-1-hydroxypropyl-ThPP + Enzyme N6-(lipoyl)lysine and Thiamin diphosphate + [Dihydrolipoyllysine-residue (2-methylpropanoyl)transferase] S-(2-methylpropanoyl)dihydrolipoyllysine. 2-Methyl-1-hydroxypropyl-ThPP + Enzyme N6-(lipoyl)lysine <=> [Dihydrolipoyllysine-residue (2-methylpropanoyl)transferase] S-(2-methylpropanoyl)dihydrolipoyllysine + Thiamin diphosphate (R07600, EC 1.2.4.4). Catalysed by 2-oxoisovalerate dehydrogenase E1 component: pdhA.
- Links Thiamin diphosphate + 4-Methyl-2-oxopentanoate and 3-Methyl-1-hydroxybutyl-ThPP. 4-Methyl-2-oxopentanoate + Thiamin diphosphate <=> 3-Methyl-1-hydroxybutyl-ThPP + CO2 (R07601, EC 1.2.4.4). Catalysed by 2-oxoisovalerate dehydrogenase E1 component: pdhA.
- Links 3-Methyl-1-hydroxybutyl-ThPP + Enzyme N6-(lipoyl)lysine and Thiamin diphosphate + [Dihydrolipoyllysine-residue (2-methylpropanoyl)transferase] S-(3-methylbutanoyl)dihydrolipoyllysine. 3-Methyl-1-hydroxybutyl-ThPP + Enzyme N6-(lipoyl)lysine <=> [Dihydrolipoyllysine-residue (2-methylpropanoyl)transferase] S-(3-methylbutanoyl)dihydrolipoyllysine + Thiamin diphosphate (R07602, EC 1.2.4.4). Catalysed by 2-oxoisovalerate dehydrogenase E1 component: pdhA.
- Links Thiamin diphosphate + (S)-3-Methyl-2-oxopentanoic acid and 2-Methyl-1-hydroxybutyl-ThPP. (S)-3-Methyl-2-oxopentanoic acid + Thiamin diphosphate <=> 2-Methyl-1-hydroxybutyl-ThPP + CO2 (R07603, EC 1.2.4.4). Catalysed by 2-oxoisovalerate dehydrogenase E1 component: pdhA.
- Links 2-Methyl-1-hydroxybutyl-ThPP + Enzyme N6-(lipoyl)lysine and Thiamin diphosphate + [Dihydrolipoyllysine-residue (2-methylpropanoyl)transferase] S-(2-methylbutanoyl)dihydrolipoyllysine. 2-Methyl-1-hydroxybutyl-ThPP + Enzyme N6-(lipoyl)lysine <=> [Dihydrolipoyllysine-residue (2-methylpropanoyl)transferase] S-(2-methylbutanoyl)dihydrolipoyllysine + Thiamin diphosphate (R07604, EC 1.2.4.4). Catalysed by 2-oxoisovalerate dehydrogenase E1 component: pdhA.
- [Dihydrolipoyllysine-residue succinyltransferase] S-glutaryldihydrolipoyllysine => Enzyme N6-(dihydrolipoyl)lysine + Glutaryl-CoA. Glutaryl-CoA + Enzyme N6-(dihydrolipoyl)lysine <=> CoA + [Dihydrolipoyllysine-residue succinyltransferase] S-glutaryldihydrolipoyllysine (R02571, EC 2.3.1.61). Catalysed by 2-oxoglutarate dehydrogenase E2 component (dihydrolipoamide succinyltransferase): D1F64_01890.
- [Dihydrolipoyllysine-residue succinyltransferase] S-succinyldihydrolipoyllysine => Succinyl-CoA + Enzyme N6-(dihydrolipoyl)lysine. Succinyl-CoA + Enzyme N6-(dihydrolipoyl)lysine <=> CoA + [Dihydrolipoyllysine-residue succinyltransferase] S-succinyldihydrolipoyllysine (R02570, EC 2.3.1.61). Catalysed by 2-oxoglutarate dehydrogenase E2 component (dihydrolipoamide succinyltransferase): D1F64_01890.

## Modules complete in this genome
- Pyruvate oxidation, pyruvate => acetyl-CoA (M00307)
- Lipoic acid biosynthesis, plants and bacteria, octanoyl-ACP => dihydrolipoyl-E2/H (M00881)
